L-homocysteine biosynthesis in Streptomyces boncukensis

Class: Amino-acid biosynthesis. Proteins placed by automatic annotation (unreviewed entries).

Sub-pathway: L-homocysteine from S-adenosyl-L-homocysteine
Step 1 of 1: adenosylhomocysteinase (EC 3.13.2.1). Genes: ahcY (G5C65_26090, A0A6G4X4F3)
  S-adenosyl-L-homocysteine + H2O = L-homocysteine + adenosine [RHEA:21708]
